Riboflavin biosynthesis in Stenotrophomonas maltophilia K279a

Class: Cofactor biosynthesis. Proteins placed by automatic annotation (unreviewed entries).

Sub-pathway: 2-hydroxy-3-oxobutyl phosphate from D-ribulose 5-phosphate
Step 1 of 1: 3,4-dihydroxy-2-butanone-4-phosphate synthase (EC 4.1.99.12). Genes: ribB (Smlt0728, B2FNL2)
  D-ribulose 5-phosphate = (2S)-2-hydroxy-3-oxobutyl phosphate + formate + H(+) [RHEA:18457]

Sub-pathway: 5-amino-6-(D-ribitylamino)uracil from GTP
Step 1 of 4: GTP cyclohydrolase II (EC 3.5.4.25). Genes: ribA (Smlt4168, B2FIQ4)
  GTP + 4 H2O = 2,5-diamino-6-hydroxy-4-(5-phosphoribosylamino)-pyrimidine + formate + 2 phosphate + 3 H(+) [RHEA:23704]
Step 2 of 4: diaminohydroxyphosphoribosylaminopyrimidine deaminase (EC 3.5.4.26); 5-amino-6-(5-phosphoribosylamino)uracil reductase (EC 1.1.1.193). Genes: Smlt0723 (B2FNK7)
  2,5-diamino-6-hydroxy-4-(5-phosphoribosylamino)-pyrimidine + H2O + H(+) = 5-amino-6-(5-phospho-D-ribosylamino)uracil + NH4(+) [RHEA:21868]
  5-amino-6-(5-phospho-D-ribitylamino)uracil + NADP(+) = 5-amino-6-(5-phospho-D-ribosylamino)uracil + NADPH + H(+) [RHEA:17845]
